One subsystem of EMBL GEMs Campylobacter helveticus ATCC 51209, a genome-scale metabolic model of Campylobacter helveticus ATCC 51209: 5 reactions and 5 genes.
The model file names no subsystems; reactions are grouped by the subsystem or pathway that their identifiers have in BiGG, VMH, KEGG or MetaCyc, so a group may be only a fragment of its pathway.

reaction | equation | compartment | EC | gene rule | PMID
Glutaminase | L-Glutamine + H2O -> L-Glutamate + Ammonium | periplasm | 6.3.5.5 | WP_082200470.1 | -
Glutamine synthetase | ATP + L-Glutamate + Ammonium -> ADP + L-Glutamine + H+ + Phosphate | cytosol | 6.3.1.2 | glnA | -
Glutaminase | L-Glutamine + H2O -> L-Glutamate + Ammonium | cytosol | 6.3.5.5 | WP_082200470.1 | -
Glutamate Decarboxylase | L-Glutamate + H+ -> 4-Aminobutanoate + CO2 | cytosol | 4.1.1.15 | speA | -
Glutamate synthase (NADPH) | 2-Oxoglutarate + L-Glutamine + H+ + NADPH -> 2 L-Glutamate + NADP+ | cytosol | 1.4.1.13 | CHELV3228_RS00065 and gltB | -

Subsystem: Glutamate metabolism